Galactose metabolism in Suicoccus acidiformans

Class: Carbohydrate metabolism. Proteins placed by automatic annotation (unreviewed entries).

Member: galactokinase (EC 2.7.1.6). Genes: galK (CL176_09340, A0A347WM80), galK (CL176_09400, A0A347WM89)
  alpha-D-galactose + ATP = alpha-D-galactose 1-phosphate + ADP + H(+) [RHEA:13553]
Member: UDP-glucose--hexose-1-phosphate uridylyltransferase (EC 2.7.7.12). Genes: galT (CL176_09345, A0A347WM81)
  alpha-D-galactose 1-phosphate + UDP-alpha-D-glucose = alpha-D-glucose 1-phosphate + UDP-alpha-D-galactose [RHEA:13989]
Member: UDP-glucose 4-epimerase (EC 5.1.3.2). Genes: galE (CL176_01680, A0A347WIC2), galE (CL176_09350, A0A347WM82), galE (CL176_09390, A0A347WM88)
  UDP-alpha-D-glucose = UDP-alpha-D-galactose [RHEA:22168]
